Organism: Rozella allomycis CSF55. Proteins placed by automatic annotation (unreviewed entries).

Sub-pathway: L-homocysteine from S-adenosyl-L-homocysteine
Step 1 of 1: adenosylhomocysteinase (EC 3.13.2.1). Genes: O9G_002174 (A0A075AQ49)
  S-adenosyl-L-homocysteine + H2O = L-homocysteine + adenosine [RHEA:21708]

Pathway: L-homocysteine biosynthesis (amino-acid biosynthesis) in Rozella allomycis CSF55.
